# Histidine metabolism - Pseudovibrio sp. FO-BEG1
KEGG pathway psf00340
Organism: Pseudovibrio sp. FO-BEG1 (Prokaryotes > Bacteria > Alphaproteobacteria > Pseudovibrio)
Derived from the reference map by orthology, which does not show that the pathway is active here.
Class: Metabolism > Amino acid metabolism

[Histidine biosynthesis, PRPP => histidine (module M00026, complete in this genome)]
1. 5-Phospho-alpha-D-ribose 1-diphosphate <=> 1-(5-Phospho-D-ribosyl)-ATP. 1-(5-Phospho-D-ribosyl)-ATP + Diphosphate <=> ATP + 5-Phospho-alpha-D-ribose 1-diphosphate (R01071, EC 2.4.2.17). Catalysed by ATP phosphoribosyltransferase: hisG (PSE_1473); ATP phosphoribosyltransferase regulatory subunit: PSE_1474.
2. 1-(5-Phospho-D-ribosyl)-ATP => Phosphoribosyl-AMP. 1-(5-Phospho-D-ribosyl)-ATP + H2O <=> Phosphoribosyl-AMP + Diphosphate (R04035, EC 3.6.1.31). Catalysed by phosphoribosyl-ATP pyrophosphohydrolase: hisE (PSE_0555).
3. Phosphoribosyl-AMP => 5-(5-Phospho-D-ribosylaminoformimino)-1-(5-phosphoribosyl)-imidazole-4-carboxamide. Phosphoribosyl-AMP + H2O <=> 5-(5-Phospho-D-ribosylaminoformimino)-1-(5-phosphoribosyl)-imidazole-4-carboxamide (R04037, EC 3.5.4.19). Catalysed by phosphoribosyl-AMP cyclohydrolase: hisI (PSE_3973).
4. 5-(5-Phospho-D-ribosylaminoformimino)-1-(5-phosphoribosyl)-imidazole-4-carboxamide <=> N-(5'-Phospho-D-1'-ribulosylformimino)-5-amino-1-(5''-phospho-D-ribosyl)-4-imidazolecarboxamide (R04640, EC 5.3.1.16). Catalysed by phosphoribosylformimino-5-aminoimidazole carboxamide ribotide isomerase: hisA (PSE_0557).
5. N-(5'-Phospho-D-1'-ribulosylformimino)-5-amino-1-(5''-phospho-D-ribosyl)-4-imidazolecarboxamide => D-erythro-1-(Imidazol-4-yl)glycerol 3-phosphate. N-(5'-Phospho-D-1'-ribulosylformimino)-5-amino-1-(5''-phospho-D-ribosyl)-4-imidazolecarboxamide + L-Glutamine <=> D-erythro-1-(Imidazol-4-yl)glycerol 3-phosphate + 1-(5'-Phosphoribosyl)-5-amino-4-imidazolecarboxamide + L-Glutamate (R04558, EC 4.3.2.10). Catalysed by imidazole glycerol-phosphate synthase subunit HisF: PSE_0556; imidazole glycerol-phosphate synthase subunit HisH: hisH (PSE_0558).
6. D-erythro-1-(Imidazol-4-yl)glycerol 3-phosphate => 3-(Imidazol-4-yl)-2-oxopropyl phosphate. D-erythro-1-(Imidazol-4-yl)glycerol 3-phosphate <=> 3-(Imidazol-4-yl)-2-oxopropyl phosphate + H2O (R03457, EC 4.2.1.19). Catalysed by imidazoleglycerol-phosphate dehydratase: hisB (PSE_0560).
7. 3-(Imidazol-4-yl)-2-oxopropyl phosphate <=> L-Histidinol phosphate. L-Histidinol phosphate + 2-Oxoglutarate <=> 3-(Imidazol-4-yl)-2-oxopropyl phosphate + L-Glutamate (R03243, EC 2.6.1.9). Catalysed by histidinol-phosphate aminotransferase: hisC (PSE_0146), PSE_0704, hisC (PSE_4838).
8. L-Histidinol phosphate => L-Histidinol. L-Histidinol phosphate + H2O <=> L-Histidinol + Orthophosphate (R03013, EC 3.1.3.15). Catalysed by histidinol-phosphatase: PSE_4777.
9. L-Histidinol => L-Histidinal. L-Histidinol + NAD+ <=> L-Histidinal + NADH + H+ (R03012, EC 1.1.1.23). Catalysed by histidinol dehydrogenase: PSE_1775.
10. L-Histidinal => L-Histidine. L-Histidinal + H2O + NAD+ <=> L-Histidine + NADH + H+ (R01163, EC 1.1.1.23). Catalysed by histidinol dehydrogenase: PSE_1775.

[Histidine degradation, histidine => N-formiminoglutamate => glutamate (module M00045, complete in this genome)]
1. L-Histidine => Urocanate. L-Histidine <=> Urocanate + Ammonia (R01168, EC 4.3.1.3). Catalysed by histidine ammonia-lyase: hutH (PSE_0928).
2. Urocanate => 4-Imidazolone-5-propanoate. 4-Imidazolone-5-propanoate <=> Urocanate + H2O (R02914, EC 4.2.1.49). Catalysed by urocanate hydratase: hutU (PSE_0926).
3. 4-Imidazolone-5-propanoate => N-Formimino-L-glutamate. 4-Imidazolone-5-propanoate + H2O <=> N-Formimino-L-glutamate (R02288, EC 3.5.2.7). Catalysed by imidazolonepropionase: hutI (PSE_0929).
4. N-Formimino-L-glutamate => N-Formyl-L-glutamate. N-Formimino-L-glutamate + H2O <=> N-Formyl-L-glutamate + Ammonia (R02286, EC 3.5.3.13). Catalysed by formimidoylglutamate deiminase: PSE_0930.
5. N-Formyl-L-glutamate => L-Glutamate. N-Formyl-L-glutamate + H2O <=> Formate + L-Glutamate (R00525, EC 3.5.1.68). Catalysed by N-formylglutamate deformylase: PSE_0927.

[Further reactions]
L-Glutamate + L-Cysteine => gamma-L-Glutamyl-L-cysteine. ATP + L-Glutamate + L-Cysteine <=> ADP + Orthophosphate + gamma-L-Glutamyl-L-cysteine (R00894, EC 6.3.2.2). Catalysed by glutamate---cysteine ligase: gshA (PSE_2014).
Imidazole-4-acetaldehyde => Imidazole-4-acetate. Imidazole-4-acetaldehyde + NAD+ + H2O <=> Imidazole-4-acetate + NADH + H+ (R04065, EC 1.2.1.3). Catalysed by aldehyde dehydrogenase (NAD+): PSE_1239, aldH (PSE_4173).

[Modules complete in this genome]
Histidine biosynthesis, PRPP => histidine (M00026)
Histidine degradation, histidine => N-formiminoglutamate => glutamate (M00045)
